One subsystem of 196024.108 (emmamglass/ProbioticsAndWomensHealth), a genome-scale metabolic model of Aeromonas dhakensis: 11 reactions and 19 genes.
The model file names no subsystems; reactions are grouped by the subsystem or pathway that their identifiers have in BiGG, VMH, KEGG or MetaCyc, so a group may be only a fragment of its pathway.
Identifiers like pmq:PM3016_5483 are KEGG genes, often of other species, which seem to stand in for this genome's matching genes.

1. Acetyl-CoA:L-2,3,4,5-tetrahydrodipicolinate N2-acetyltransferase, EC 2.3.1.89
   tetrahydrodipicolinate + H2O + Acetyl-CoA <-> L-2-Acetamido-6-oxopimelate + CoA  (cytosol)
   Genes: pmq:PM3016_5483

2. N-Succinyl-LL-2,6-diaminoheptanedioate amidohydrolase, EC 3.5.1.18
   N-Succinyl-L-2,6-diaminopimelate + H2O <-> LL-2,6-Diaminopimelate + Succinate  (cytosol)
   Genes: tli:Tlie_0019 or adh:CK627_18710 or mpg:Theba_2678 or apra:G3A50_19095

3. DAPE, EC 5.1.1.7
   LL-2,6-Diaminopimelate <-> meso-2,6-Diaminopimelate  (cytosol)
   Genes: ahd:AI20_17015

4. Udp-N-Acetylmuramoyl-L-Alanyl-D-Glutamate:(L)-Meso-2,6-Diaminoheptanedioate Gamma-Ligase (Adp-Forming), EC 6.3.2.13
   meso-2,6-Diaminopimelate + UDP-N-acetylmuramoyl-L-alanyl-D-glutamate + ATP -> UDP-N-acetylmuramoyl-L-alanyl-D-gamma-glutamyl-meso-2-6-diaminopimelate + ADP + Phosphate + H+  (cytosol)
   Genes: adh:CK627_01685

5. UDP-N-acetylmuramoyl-L-alanyl-D-glutamyl-meso-2,6-diaminopimeloyl-D-alanyl-D-alanine synthetase, EC 6.3.2.10, 6.3.2.15
   ATP + Ala-Ala + UDP-N-acetylmuramoyl-L-alanyl-D-gamma-glutamyl-meso-2-6-diaminopimelate <-> UDP-N-acetylmuramoyl-L-alanyl-D-glutamyl-6-carboxy-L-lysyl-D-alanyl- D-alanine + ADP + Phosphate + H+  (cytosol)
   Genes: kim:G3T16_04170 or hmo:HM1_1592 or halk:CUU95_12670 or adh:CK627_01680

6. DAP-decarboxylase, EC 4.1.1.20
   H+ + meso-2,6-Diaminopimelate -> CO2 + L-Lysine  (cytosol)
   Genes: ahd:AI20_17020 or barn:D1092_01045

7. 2-Aminoadipic Aminotransferase, EC 2.6.1.39
   2-Oxoglutarate + L-2-Aminoadipate <-> 2-Oxoadipate + L-Glutamate  (cytosol)
   Genes: mas:Mahau_2250 or sti:Sthe_2225 or adh:CK627_08350

8. N-Succinyl-L-2,6-Diaminoheptanedioate:2-Oxoglutarate Amino-Transferase, EC 2.6.1.17
   2-Oxoglutarate + N-Succinyl-L-2,6-diaminopimelate <-> N-Succinyl-L-2-amino-6-oxopimelate + L-Glutamate  (cytosol)
   Genes: ahd:AI20_03440

9. Succinyl-Coa:2,3,4,5-Tetrahydropyridine-2,6-Dicarboxylate N-Succinyltransferase, EC 2.3.1.117
   H2O + Succinyl-CoA + tetrahydrodipicolinate <-> N-Succinyl-L-2-amino-6-oxopimelate + CoA  (cytosol)
   Genes: aha:AHA_1170

10. (S)-2,3,4,5-tetrahydropyridine-2,6-dicarboxylate:NAD(P)+ oxidoreductase, EC 1.3.1.26
   NAD + tetrahydrodipicolinate <-> Dihydrodipicolinate + NADH + H+  (cytosol)
   Genes: aha:AHA_2725

11. (S)-2,3,4,5-tetrahydropyridine-2,6-dicarboxylate:NAD(P)+ oxidoreductase, EC 1.3.1.26
   NADP + tetrahydrodipicolinate <-> NADPH + H+ + Dihydrodipicolinate  (cytosol)
   Genes: aha:AHA_2725

Subsystem: Lysine biosynthesis